Organism: Pisum sativum
Source: MapMan bin assignment (PLAZA 5.0)

Genes assigned to this bin (2):
- Psat3g065000
- Psat6g060600

MapMan bin: RNA processing > pre-mRNA splicing > U1/U2/U4/U5-associated Sm accessory ribonucleoprotein complex > component Sm-D1
Identifier: 16.2.2.2
Parent bin: RNA processing > pre-mRNA splicing > U1/U2/U4/U5-associated Sm accessory ribonucleoprotein complex
